Organism: Coffea canephora
Source: MapMan bin assignment (PLAZA 5.0)

Genes assigned to this bin (4):
Cc01_g07170, Cc02_g00070, Cc06_g20400, Cc09_g00790

MapMan bin: Protein homeostasis > proteolysis > protease inhibitor activities > Cystatin protease inhibitor
Identifier: 19.4.6.5
Parent bin: Protein homeostasis > proteolysis > protease inhibitor activities
